Lipoprotein biosynthesis (diacylglyceryl transfer) in Rhizobium etli CFN 42

Class: Protein modification. Proteins placed by automatic annotation (unreviewed entries).

Member: phosphatidylglycerol--prolipoprotein diacylglyceryl transferase (EC 2.5.1.145). Genes: lgt (RHE_CH03018, Q2K5V1)
  L-cysteinyl-[prolipoprotein] + a 1,2-diacyl-sn-glycero-3-phospho-(1'-sn-glycerol) = an S-1,2-diacyl-sn-glyceryl-L-cysteinyl-[prolipoprotein] + sn-glycerol 1-phosphate + H(+) [RHEA:56712]
